Pathway: RNA polymerase - Desulfurella acetivorans
KEGG pathway dav03020
Organism: Desulfurella acetivorans (Prokaryotes > Bacteria > Campylobacterota > Desulfurella)
Derived from the reference map by orthology, which does not show that the pathway is active here.
Class: Genetic Information Processing > Transcription

Genes:
- DESACE_01805: DNA-directed RNA polymerase subunit beta [K03043; EC 2.7.7.6]
- DESACE_01810: DNA-directed RNA polymerase subunit beta' [K13797; EC 2.7.7.6]
- DESACE_01980: DNA-directed RNA polymerase subunit alpha [K03040; EC 2.7.7.6]
- DESACE_01075: DNA-directed RNA polymerase subunit omega [K03060; EC 2.7.7.6]
